EMBL GEMs Mycobacterium arosiense ATCC BAA 1401 DSM 45069: Cell Envelope Biosynthesis
Organism: Mycobacterium arosiense ATCC BAA 1401 DSM 45069
96 reactions and 47 genes.
The model file names no subsystems; reactions are grouped by the subsystem or pathway that their identifiers have in BiGG, VMH, KEGG or MetaCyc, so a group may be only a fragment of its pathway.

reaction | equation | compartment | EC | gene rule | PMID
3OAR40: 3-oxoacyl-[acyl-carrier-protein] reductase (n-C4:0) | Acetoacetyl-ACP + H+ + NADPH <-> (3R)-3-Hydroxyacyl-[acyl-carrier protein] + NADP+ | cytosol | 1.1.1.100 | WP_062896031.1 or WP_083063613.1 or WP_083063654.1 or WP_083064394.1 or WP_083065517.1 | -
3HAD40: 3-hydroxyacyl-[acyl-carrier-protein] dehydratase (n-C4:0) | (3R)-3-Hydroxyacyl-[acyl-carrier protein] -> But-2-enoyl-[acyl-carrier protein] + H2O | cytosol | 4.2.1.58 | - | -
EAR40x: Enoyl-[acyl-carrier-protein] reductase (NADH) (n-C4:0) | But-2-enoyl-[acyl-carrier protein] + H+ + NADH -> Butyryl-ACP (n-C4:0ACP) + NAD+ | cytosol | 2.3.1.- | WP_083064433.1 | -
3OAS60: 3-oxoacyl-[acyl-carrier-protein] synthase (n-C6:0) | Butyryl-ACP (n-C4:0ACP) + H+ + Malonyl-[acyl-carrier protein] -> 3-Oxohexanoyl-[acyl-carrier protein] + Acyl carrier protein + CO2 | cytosol | 2.3.1.86 | WP_083062767.1 | -
3OAR60: 3-oxoacyl-[acyl-carrier-protein] reductase (n-C6:0) | 3-Oxohexanoyl-[acyl-carrier protein] + H+ + NADPH <-> (R)-3-Hydroxyhexanoyl-[acyl-carrier protein] + NADP+ | cytosol | 2.3.1.86 | WP_062896031.1 or WP_083063613.1 or WP_083063654.1 or WP_083064394.1 or WP_083065517.1 | -
3HAD60: 3-hydroxyacyl-[acyl-carrier-protein] dehydratase (n-C6:0) | (R)-3-Hydroxyhexanoyl-[acyl-carrier protein] -> H2O + Trans-Hex-2-enoyl-[acyl-carrier protein] | cytosol | 4.2.1.59 | - | -
EAR60x: Enoyl-[acyl-carrier-protein] reductase (NADH) (n-C6:0) | H+ + NADH + Trans-Hex-2-enoyl-[acyl-carrier protein] -> Hexanoyl-ACP (n-C6:0ACP) + NAD+ | cytosol | 2.3.1.- | WP_083064433.1 | -
3OAS80: 3-oxoacyl-[acyl-carrier-protein] synthase (n-C8:0) | H+ + Hexanoyl-ACP (n-C6:0ACP) + Malonyl-[acyl-carrier protein] -> 3-Oxooctanoyl-[acyl-carrier protein] + Acyl carrier protein + CO2 | cytosol | 2.3.1.86 | WP_083062767.1 | -
3OAR80: 3-oxoacyl-[acyl-carrier-protein] reductase (n-C8:0) | 3-Oxooctanoyl-[acyl-carrier protein] + H+ + NADPH <-> (R)-3-Hydroxyoctanoyl-[acyl-carrier protein] + NADP+ | cytosol | 2.3.1.86 | WP_062896031.1 or WP_083063613.1 or WP_083063654.1 or WP_083064394.1 or WP_083065517.1 | -
AACPS1: Acyl-[acyl-carrier-protein] synthetase (n-C14:0) | Acyl carrier protein + ATP + Tetradecanoate (n-C14:0) -> AMP + Myristoyl-ACP (n-C14:0ACP) + Diphosphate | cytosol | 6.2.1.20 | WP_083065839.1 | -
3OAS160: 3-oxoacyl-[acyl-carrier-protein] synthase (n-C16:0) | H+ + Malonyl-[acyl-carrier protein] + Myristoyl-ACP (n-C14:0ACP) -> 3-Oxohexadecanoyl-[acyl-carrier protein] + Acyl carrier protein + CO2 | cytosol | 2.3.1.86 | WP_083062767.1 | -
3OAR160: 3-oxoacyl-[acyl-carrier-protein] reductase (n-C16:0) | 3-Oxohexadecanoyl-[acyl-carrier protein] + H+ + NADPH <-> R-3-hydroxypalmitoyl-[acyl-carrier protein] + NADP+ | cytosol | 2.3.1.86 | WP_062896031.1 or WP_083063613.1 or WP_083063654.1 or WP_083064394.1 or WP_083065517.1 | -
3HAD160: 3-hydroxyacyl-[acyl-carrier-protein] dehydratase (n-C16:0) | R-3-hydroxypalmitoyl-[acyl-carrier protein] -> H2O + Trans-Hexadec-2-enoyl-[acyl-carrier protein] | cytosol | 4.2.1.59 | - | -
EAR160x: Enoyl-[acyl-carrier-protein] reductase (NADH) (n-C16:0) | H+ + NADH + Trans-Hexadec-2-enoyl-[acyl-carrier protein] -> NAD+ + Palmitoyl-ACP (n-C16:0ACP) | cytosol | 1.3.1.9 | WP_083064433.1 | -
3OAS180: 3-oxoacyl-[acyl-carrier-protein] synthase (n-C18:0) | H+ + Malonyl-[acyl-carrier protein] + Palmitoyl-ACP (n-C16:0ACP) -> 3-Oxooctadecanoyl-[acyl-carrier protein] + Acyl carrier protein + CO2 | cytosol | 2.3.1.41 | WP_083062767.1 | -
3OAR180: 3-oxoacyl-[acyl-carrier-protein] reductase (n-C18:0) | 3-Oxooctadecanoyl-[acyl-carrier protein] + H+ + NADPH <-> (R)-3-Hydroxyoctadecanoyl-[acyl-carrier protein] + NADP+ | cytosol | 1.1.1.100 | WP_062896031.1 or WP_083063613.1 or WP_083063654.1 or WP_083064394.1 or WP_083065517.1 | -
3HAD180: 3-hydroxyacyl-[acyl-carrier-protein] dehydratase (n-C18:0) | (R)-3-Hydroxyoctadecanoyl-[acyl-carrier protein] -> H2O + Trans-octadec-2-enoyl-[acyl-carrier protein] | cytosol | 4.2.1.61 | - | -
EAR180x: Enoyl-[acyl-carrier-protein] reductase (NADH) (n-C18:0) | H+ + NADH + Trans-octadec-2-enoyl-[acyl-carrier protein] -> NAD+ + Octadecanoyl-ACP (n-C18:0ACP) | cytosol | 1.3.1.9 | WP_083064433.1 | -
AACPS2: Acyl-[acyl-carrier-protein] synthetase  (n-C14:1) | Acyl carrier protein + ATP + Tetradecenoate (n-C14:1) -> AMP + Diphosphate + Cis-tetradec-7-enoyl-[acyl-carrier protein] (n-C14:1) | cytosol | 6.2.1.20 | WP_083065839.1 | -
3OAS161: 3-oxoacyl-[acyl-carrier-protein] synthase (n-C16:1) | H+ + Malonyl-[acyl-carrier protein] + Cis-tetradec-7-enoyl-[acyl-carrier protein] (n-C14:1) -> 3-oxo-cis-palm-9-eoyl-[acyl-carrier protein] + Acyl carrier protein + CO2 | cytosol | 2.3.1.41 | WP_083062767.1 | -
3OAR161: 3-oxoacyl-[acyl-carrier-protein] reductase (n-C16:1) | 3-oxo-cis-palm-9-eoyl-[acyl-carrier protein] + H+ + NADPH -> (R)-3-hydroxy-cis-palm-9-eoyl-[acyl-carrier protein] + NADP+ | cytosol | 1.1.1.100 | WP_062896031.1 or WP_083063613.1 or WP_083063654.1 or WP_083064394.1 or WP_083065517.1 | -
3HAD161: 3-hydroxyacyl-[acyl-carrier-protein] dehydratase (n-C16:1) | (R)-3-hydroxy-cis-palm-9-eoyl-[acyl-carrier protein] -> H2O + Trans-3-cis-9-palmitoleoyl-[acyl-carrier protein] | cytosol | 4.2.1.61 | - | -
EAR161x: Enoyl-[acyl-carrier-protein] reductase (NADH) (n-C16:1) | H+ + NADH + Trans-3-cis-9-palmitoleoyl-[acyl-carrier protein] -> Cis-hexadec-9-enoyl-[acyl-carrier protein] (n-C16:1) + NAD+ | cytosol | 1.3.1.9 | WP_083064433.1 | -
3OAS181: 3-oxoacyl-[acyl-carrier-protein] synthase (n-C18:1) | H+ + Cis-hexadec-9-enoyl-[acyl-carrier protein] (n-C16:1) + Malonyl-[acyl-carrier protein] -> 3-oxo-cis-vacc-11-enoyl-[acyl-carrier protein] + Acyl carrier protein + CO2 | cytosol | 2.3.1.179 | WP_083062767.1 | -
3OAR181: 3-oxoacyl-[acyl-carrier-protein] reductase (n-C18:1) | 3-oxo-cis-vacc-11-enoyl-[acyl-carrier protein] + H+ + NADPH -> (R)-3-hydroxy-cis-vacc-11-enoyl-[acyl-carrier protein] + NADP+ | cytosol | 1.1.1.100 | WP_062896031.1 or WP_083063613.1 or WP_083063654.1 or WP_083064394.1 or WP_083065517.1 | -
3HAD181: 3-hydroxyacyl-[acyl-carrier-protein] dehydratase (n-C18:1) | (R)-3-hydroxy-cis-vacc-11-enoyl-[acyl-carrier protein] -> H2O + Trans-3-cis-11-vacceoyl-[acyl-carrier protein] | cytosol | 4.2.1.61 | - | -
EAR181x: Enoyl-[acyl-carrier-protein] reductase (NADH) (n-C18:1) | H+ + NADH + Trans-3-cis-11-vacceoyl-[acyl-carrier protein] -> NAD+ + Cis-octadec-11-enoyl-[acyl-carrier protein] (n-C18:1) | cytosol | 1.3.1.9 | WP_083064433.1 | -
AACPS3: Acyl-[acyl-carrier-protein] synthetase  (n-C16:0) | Acyl carrier protein + ATP + Hexadecanoate (n-C16:0) -> AMP + Palmitoyl-ACP (n-C16:0ACP) + Diphosphate | cytosol | 6.2.1.20 | WP_083065839.1 | -
AACPS4: Acyl-[acyl-carrier-protein] synthetase  (n-C16:1) | Acyl carrier protein + ATP + Hexadecenoate (n-C16:1) -> AMP + Cis-hexadec-9-enoyl-[acyl-carrier protein] (n-C16:1) + Diphosphate | cytosol | - | WP_083065839.1 | -
AACPS5: Acyl-[acyl-carrier-protein] synthetase  (n-C18:1) | Acyl carrier protein + ATP + Octadecenoate (n-C18:1) -> AMP + Cis-octadec-11-enoyl-[acyl-carrier protein] (n-C18:1) + Diphosphate | cytosol | - | WP_083065839.1 | -
AACPS6: Acyl-[acyl-carrier-protein] synthetase  (n-C18:0) | Acyl carrier protein + ATP + Octadecanoate (n-C18:0) -> AMP + Octadecanoyl-ACP (n-C18:0ACP) + Diphosphate | cytosol | 6.2.1.20 | WP_083065839.1 | -
AACPS7: Acyl-[acyl-carrier-protein] synthetase  (n-C12:0) | Acyl carrier protein + ATP + Dodecanoate (n-C12:0) -> AMP + Dodecanoyl-ACP (n-C12:0ACP) + Diphosphate | cytosol | 6.2.1. | WP_083065839.1 | -
3OAS140: 3-oxoacyl-[acyl-carrier-protein] synthase (n-C14:0) | Dodecanoyl-ACP (n-C12:0ACP) + H+ + Malonyl-[acyl-carrier protein] -> 3-Oxotetradecanoyl-[acyl-carrier protein] + Acyl carrier protein + CO2 | cytosol | 2.3.1.86 | WP_083062767.1 | -
3OAR140: 3-oxoacyl-[acyl-carrier-protein] reductase (n-C14:0) | 3-Oxotetradecanoyl-[acyl-carrier protein] + H+ + NADPH <-> (R)-3-Hydroxytetradecanoyl-[acyl-carrier protein] + NADP+ | cytosol | 2.3.1.86 | WP_062896031.1 or WP_083063613.1 or WP_083063654.1 or WP_083064394.1 or WP_083065517.1 | -
AACPS8: Acyl-[acyl-carrier-protein] synthetase  (n-C10:0) | Acyl carrier protein + ATP + Decanoate (n-C10:0) -> AMP + Decanoyl-ACP (n-C10:0ACP) + Diphosphate | cytosol | 6.2.1.20 | WP_083065839.1 | -
3OAS120: 3-oxoacyl-[acyl-carrier-protein] synthase (n-C12:0) | Decanoyl-ACP (n-C10:0ACP) + H+ + Malonyl-[acyl-carrier protein] -> 3-Oxododecanoyl-[acyl-carrier protein] + Acyl carrier protein + CO2 | cytosol | 2.3.1.86 | WP_083062767.1 | -
3OAR120: 3-oxoacyl-[acyl-carrier-protein] reductase (n-C12:0) | 3-Oxododecanoyl-[acyl-carrier protein] + H+ + NADPH <-> (R)-3-Hydroxydodecanoyl-[acyl-carrier protein] + NADP+ | cytosol | 2.3.1.86 | WP_062896031.1 or WP_083063613.1 or WP_083063654.1 or WP_083064394.1 or WP_083065517.1 | -
AACPS9: Acyl-[acyl-carrier-protein] synthetase  (n-C8:0) | Acyl carrier protein + ATP + Octanoate (n-C8:0) -> AMP + Octanoyl-ACP (n-C8:0ACP) + Diphosphate | cytosol | 6.2.1. | WP_083065839.1 | -
3OAS100: 3-oxoacyl-[acyl-carrier-protein] synthase (n-C10:0) | H+ + Malonyl-[acyl-carrier protein] + Octanoyl-ACP (n-C8:0ACP) -> 3-Oxodecanoyl-[acyl-carrier protein] + Acyl carrier protein + CO2 | cytosol | 2.3.1.86 | WP_083062767.1 | -
3OAR100: 3-oxoacyl-[acyl-carrier-protein] reductase (n-C10:0) | 3-Oxodecanoyl-[acyl-carrier protein] + H+ + NADPH <-> (R)-3-Hydroxydecanoyl-[acyl-carrier protein] + NADP+ | cytosol | 2.3.1.86 | WP_062896031.1 or WP_083063613.1 or WP_083063654.1 or WP_083064394.1 or WP_083065517.1 | -
ALAALAr: D-alanine-D-alanine ligase (reversible) | 2 D-Alanine + ATP <-> ADP + D-Alanyl-D-alanine + H+ + Phosphate | cytosol | 6.3.2.4 | WP_083065424.1 | -
UGMDDS: UDP-N-acetylmuramoyl-L-alanyl-D-glutamyl-meso-2,6-diaminopimeloyl-D-alanyl-D-alanine synthetase | D-Alanyl-D-alanine + ATP + UDP-N-acetylmuramoyl-L-alanyl-D-gamma-glutamyl-meso-2,6-diaminopimelate -> ADP + H+ + Phosphate + UDP-N-acetylmuramoyl-L-alanyl-D-glutamyl-meso-2,6-diaminopimeloyl-D-alanyl-D-alanine | cytosol | 6.3.2.10 | - | -
PAPPT3: Phospho-N-acetylmuramoyl-pentapeptide-transferase (meso-2,6-diaminopimelate) | Undecaprenyl phosphate + UDP-N-acetylmuramoyl-L-alanyl-D-glutamyl-meso-2,6-diaminopimeloyl-D-alanyl-D-alanine -> Undecaprenyl-diphospho-N-acetylmuramoyl-L-alanyl-D-glutamyl-meso-2,6-diaminopimeloyl-D-alanyl-D-alanine + UMP | cytosol | 2.7.8.13 | WP_083064955.1 | -
UAGPT3: UDP-N-acetylglucosamine-N-acetylmuramyl-(pentapeptide)pyrophosphoryl-undecaprenol N-acetylglucosamine transferase | UDP-N-acetyl-D-glucosamine + Undecaprenyl-diphospho-N-acetylmuramoyl-L-alanyl-D-glutamyl-meso-2,6-diaminopimeloyl-D-alanyl-D-alanine -> H+ + Undecaprenyl-diphospho-N-acetylmuramoyl-(N-acetylglucosamine)-L-ala-D-glu-meso-2,6-diaminopimeloyl-D-ala-D-ala + UDP | cytosol | 2.4.1.227 | WP_083064957.1 | -
UAAGMDt: PBP substrate translocator | Undecaprenyl-diphospho-N-acetylmuramoyl-(N-acetylglucosamine)-L-ala-D-glu-meso-2,6-diaminopimeloyl-D-ala-D-ala [cytosol] <-> Undecaprenyl-diphospho-N-acetylmuramoyl-(N-acetylglucosamine)-L-ala-D-glu-meso-2,6-diaminopimeloyl-D-ala-D-ala [extracellular space] | several | - | WP_083065065.1 | -
ETHAAL: Ethanolamine ammonia-lyase | Ethanolamine -> Acetaldehyde + Ammonium | cytosol | 4.3.1.7 | - | -
FACOAL100t2pp: Fatty-acid-CoA ligase (decanoate transport via vectoral Co-A coupling) | ATP [cytosol] + CoA [cytosol] + Decanoate (n-C10:0) [periplasm] + H+ [periplasm] -> AMP [cytosol] + Decanoyl-CoA (n-C10:0CoA) [cytosol] + H+ [cytosol] + Diphosphate [cytosol] | several | - | WP_083063677.1 or WP_083063758.1 or WP_083064425.1 or WP_083064470.1 or WP_083064633.1 or WP_083064659.1 or WP_083066087.1 or WP_083066890.1 or WP_083067165.1 | -
FACOAE100: Fatty-acid-CoA thioesterase (decanoate) | Decanoyl-CoA (n-C10:0CoA) + H2O -> CoA + Decanoate (n-C10:0) + H+ | cytosol | 3.1.2.2 | WP_083064755.1 | -
FACOAL120t2pp: Fatty-acid-CoA ligase (dodecanoate transport via vectoral Co-A coupling) | ATP [cytosol] + CoA [cytosol] + Dodecanoate (n-C12:0) [periplasm] + H+ [periplasm] -> AMP [cytosol] + Dodecanoyl-CoA (n-C12:0CoA) [cytosol] + H+ [cytosol] + Diphosphate [cytosol] | several | - | WP_083063677.1 or WP_083063758.1 or WP_083064425.1 or WP_083064470.1 or WP_083064633.1 or WP_083064659.1 or WP_083066087.1 or WP_083066890.1 or WP_083067165.1 | -
FACOAE120: Fatty-acid-CoA thioesterase (dodecanoate) | Dodecanoyl-CoA (n-C12:0CoA) + H2O -> CoA + Dodecanoate (n-C12:0) + H+ | cytosol | 3.1.2.2 | WP_083064755.1 | -
FACOAL140t2pp: Fatty-acid-CoA ligase (tetradecanoate transport via vectoral Co-A coupling) | ATP [cytosol] + CoA [cytosol] + H+ [periplasm] + Tetradecanoate (n-C14:0) [periplasm] -> AMP [cytosol] + H+ [cytosol] + Diphosphate [cytosol] + Tetradecanoyl-CoA (n-C14:0CoA) [cytosol] | several | - | WP_083063677.1 or WP_083063758.1 or WP_083064425.1 or WP_083064470.1 or WP_083064633.1 or WP_083064659.1 or WP_083066087.1 or WP_083066890.1 or WP_083067165.1 | -
FACOAE140: Fatty-acid-CoA thioesterase (tetradecanoate) | H2O + Tetradecanoyl-CoA (n-C14:0CoA) -> CoA + H+ + Tetradecanoate (n-C14:0) | cytosol | 3.1.2.2 | WP_083062806.1 or WP_083064755.1 | -
FACOAL141t2pp: Fatty-acid-CoA ligase (tetradecenoate transport via vectoral Co-A coupling) | ATP [cytosol] + CoA [cytosol] + H+ [periplasm] + Tetradecenoate (n-C14:1) [periplasm] -> AMP [cytosol] + H+ [cytosol] + Diphosphate [cytosol] + Tetradecenoyl-CoA (n-C14:1CoA) [cytosol] | several | - | WP_083063677.1 or WP_083063758.1 or WP_083064425.1 or WP_083064470.1 or WP_083064633.1 or WP_083064659.1 or WP_083066890.1 or WP_083067165.1 | -
FACOAE141: Fatty-acid-CoA thioesterase (tetradecenoate) | H2O + Tetradecenoyl-CoA (n-C14:1CoA) -> CoA + H+ + Tetradecenoate (n-C14:1) | cytosol | - | WP_083064755.1 | -
FACOAL160t2pp: Fatty-acid-CoA ligase (hexadecanoate transport via vectoral Co-A coupling) | ATP [cytosol] + CoA [cytosol] + H+ [periplasm] + Hexadecanoate (n-C16:0) [periplasm] -> AMP [cytosol] + H+ [cytosol] + Palmitoyl-CoA (n-C16:0CoA) [cytosol] + Diphosphate [cytosol] | several | - | WP_083063677.1 or WP_083063758.1 or WP_083064425.1 or WP_083064470.1 or WP_083064633.1 or WP_083064659.1 or WP_083066087.1 or WP_083066890.1 or WP_083067165.1 | -
FACOAE160: Fatty-acid-CoA thioesterase (hexadecanoate) | H2O + Palmitoyl-CoA (n-C16:0CoA) -> CoA + H+ + Hexadecanoate (n-C16:0) | cytosol | 3.1.2.22 | WP_083062806.1 or WP_083064755.1 | -
FACOAL161t2pp: Fatty-acid-CoA ligase (hexadecenoate transport via vectoral Co-A coupling) | ATP [cytosol] + CoA [cytosol] + H+ [periplasm] + Hexadecenoate (n-C16:1) [periplasm] -> AMP [cytosol] + H+ [cytosol] + Hexadecenoyl-CoA (n-C16:1CoA) [cytosol] + Diphosphate [cytosol] | several | - | WP_083063677.1 or WP_083063758.1 or WP_083064425.1 or WP_083064470.1 or WP_083064633.1 or WP_083064659.1 or WP_083066890.1 or WP_083067165.1 | -
FACOAE161: Fatty-acid-CoA thioesterase (hexadecenoate) | H2O + Hexadecenoyl-CoA (n-C16:1CoA) -> CoA + H+ + Hexadecenoate (n-C16:1) | cytosol | - | WP_083064755.1 | -
FACOAL180t2pp: Fatty-acid-CoA ligase (octadecanoate transport via vectoral Co-A coupling) | ATP [cytosol] + CoA [cytosol] + H+ [periplasm] + Octadecanoate (n-C18:0) [periplasm] -> AMP [cytosol] + H+ [cytosol] + Diphosphate [cytosol] + Stearoyl-CoA (n-C18:0CoA) [cytosol] | several | - | WP_083063677.1 or WP_083063758.1 or WP_083064425.1 or WP_083064470.1 or WP_083064633.1 or WP_083064659.1 or WP_083066890.1 or WP_083067165.1 | -
FACOAE180: Fatty-acid-CoA thioesterase (octadecanoate) | H2O + Stearoyl-CoA (n-C18:0CoA) -> CoA + H+ + Octadecanoate (n-C18:0) | cytosol | 3.1.2.2 | WP_083062806.1 or WP_083064755.1 | -
FACOAL181t2pp: Fatty-acid-CoA ligase (octadecenoate transport via vectoral Co-A coupling) | ATP [cytosol] + CoA [cytosol] + H+ [periplasm] + Octadecenoate (n-C18:1) [periplasm] -> AMP [cytosol] + H+ [cytosol] + Octadecenoyl-CoA (n-C18:1CoA) [cytosol] + Diphosphate [cytosol] | several | - | WP_083063677.1 or WP_083063758.1 or WP_083064425.1 or WP_083064470.1 or WP_083064633.1 or WP_083064659.1 or WP_083066890.1 or WP_083067165.1 | -
FACOAE181: Fatty-acid-CoA thioesterase (octadecenoate) | H2O + Octadecenoyl-CoA (n-C18:1CoA) -> CoA + H+ + Octadecenoate (n-C18:1) | cytosol | - | WP_083064755.1 | -
FACOAL60t2pp: Fatty-acid-CoA ligase (hexanoate transport via vectoral Co-A coupling) | ATP [cytosol] + CoA [cytosol] + H+ [periplasm] + Hexanoate (n-C6:0) [periplasm] -> AMP [cytosol] + H+ [cytosol] + Hexanoyl-CoA (n-C6:0CoA) [cytosol] + Diphosphate [cytosol] | several | - | WP_083063677.1 or WP_083063758.1 or WP_083064425.1 or WP_083064470.1 or WP_083064633.1 or WP_083064659.1 or WP_083066087.1 or WP_083066890.1 or WP_083067165.1 | -
FACOAE60: Fatty-acid-CoA thioesterase (hexanoate) | H2O + Hexanoyl-CoA (n-C6:0CoA) -> CoA + H+ + Hexanoate (n-C6:0) | cytosol | - | WP_083064755.1 | -
FACOAL80t2pp: Fatty-acid-CoA ligase (octanoate transport via vectoral Co-A coupling) | ATP [cytosol] + CoA [cytosol] + H+ [periplasm] + Octanoate (n-C8:0) [periplasm] -> AMP [cytosol] + H+ [cytosol] + Octanoyl-CoA (n-C8:0CoA) [cytosol] + Diphosphate [cytosol] | several | - | WP_083063677.1 or WP_083063758.1 or WP_083064425.1 or WP_083064470.1 or WP_083064633.1 or WP_083064659.1 or WP_083066087.1 or WP_083066890.1 or WP_083067165.1 | -
FACOAE80: Fatty-acid-CoA thioesterase (octanoate) | H2O + Octanoyl-CoA (n-C8:0CoA) -> CoA + H+ + Octanoate (n-C8:0) | cytosol | - | WP_083064755.1 | -
G1PACT: Glucosamine-1-phosphate N-acetyltransferase | Acetyl-CoA + D-Glucosamine 1-phosphate -> N-Acetyl-D-glucosamine 1-phosphate + CoA + H+ | cytosol | 2.3.1.157 | WP_083065168.1 | -
UAGDP: UDP-N-acetylglucosamine diphosphorylase | N-Acetyl-D-glucosamine 1-phosphate + H+ + UTP -> Diphosphate + UDP-N-acetyl-D-glucosamine | cytosol | 2.7.7.23 | WP_083065168.1 | -
UAGCVT: UDP-N-acetylglucosamine 1-carboxyvinyltransferase | Phosphoenolpyruvate + UDP-N-acetyl-D-glucosamine -> Phosphate + UDP-N-acetyl-3-O-(1-carboxyvinyl)-D-glucosamine | cytosol | 2.5.1.7 | WP_083062604.1 | -
UAPGR: UDP-N-acetylenolpyruvoylglucosamine reductase | H+ + NADPH + UDP-N-acetyl-3-O-(1-carboxyvinyl)-D-glucosamine -> NADP+ + UDP-N-acetylmuramate | cytosol | 1.3.1.98 | WP_083066530.1 | -
UAMAS: UDP-N-acetylmuramoyl-L-alanine synthetase | L-Alanine + ATP + UDP-N-acetylmuramate -> ADP + H+ + Phosphate + UDP-N-acetylmuramoyl-L-alanine | cytosol | 6.3.2.8 | WP_083064958.1 | -
UAMAGS: UDP-N-acetylmuramoyl-L-alanyl-D-glutamate synthetase | ATP + D-Glutamate + UDP-N-acetylmuramoyl-L-alanine -> ADP + H+ + Phosphate + UDP-N-acetylmuramoyl-L-alanyl-D-glutamate | cytosol | 6.3.2.9 | WP_083064956.1 | -
UAAGDS: UDP-N-acetylmuramoyl-L-alanyl-D-glutamyl-meso-2,6-diaminopimelate synthetase | Meso-2,6-Diaminoheptanedioate + ATP + UDP-N-acetylmuramoyl-L-alanyl-D-glutamate -> ADP + H+ + Phosphate + UDP-N-acetylmuramoyl-L-alanyl-D-gamma-glutamyl-meso-2,6-diaminopimelate | cytosol | 6.3.2.13 | WP_083063912.1 or WP_083064954.1 | -
G1PCTYT: Alpha-D-glucose cytidylyltransferase | CTP + D-Glucose 1-phosphate + H+ <-> Diphosphate + CDP-glucose | cytosol | 2.7.7.33 | - | -
CDPGLC46DH: CDP glucose 4 6 dehydratase | CDP-glucose -> H2O + CDP-4-dehydro-6-deoxy-D-glucose | cytosol | 4.2.1.45 | - | -
CDP4D6DGLCRx: CDP 4 dehydro 6 deoxyglucose reductase | H+ + NADH + CDP-4-dehydro-6-deoxy-D-glucose -> H2O + NAD+ + CDP-4-dehydro-3-6-dideoxy-D-glucose | cytosol | - | - | -
CDPABEQS: CDP abequose synthase | H+ + NADH + CDP-4-dehydro-3-6-dideoxy-D-glucose -> NAD+ + CDP-abequose | cytosol | - | - | -
UDCPAT: Abequosyl transferase | CDP-abequose + Undecaprenyl diphosphate galactose-rhamnose-mannose -> CDP + H+ + Undecaprenyl diphosphate galactose-rhamnose-mannose-abequose | cytosol | - | - | -
OACT: O-antigen Acetyl-Transferase | Acetyl-CoA + Undecaprenyl diphosphate galactose-rhamnose-mannose-abequose -> CoA + Undecaprenyl diphosphate galactose-rhamnose-mannose-abequose-acetyl | cytosol | - | - | -
G1PTT: Glucose-1-phosphate thymidylyltransferase | DTTP + D-Glucose 1-phosphate + H+ -> DTDPglucose + Diphosphate | cytosol | 2.7.7.24 | WP_083064186.1 | -
TDPGDH: DTDPglucose 4,6-dehydratase | DTDPglucose -> DTDP-4-dehydro-6-deoxy-D-glucose + H2O | cytosol | 4.2.1.46 | WP_083063109.1 or WP_083063710.1 or WP_083065004.1 | -
TDPDRE: DTDP-4-dehydrorhamnose 3,5-epimerase | DTDP-4-dehydro-6-deoxy-D-glucose -> DTDP-4-dehydro-6-deoxy-L-mannose | cytosol | 5.1.3.13 | WP_083065005.1 | -
TDPDRR: DTDP-4-dehydrorhamnose reductase | DTDP-4-dehydro-6-deoxy-L-mannose + H+ + NADPH -> DTDP-L-rhamnose + NADP+ | cytosol | 1.1.1.133 | WP_083064793.1 | -
UDCPRT: Rhamnosyl transferase | DTDP-L-rhamnose + Undecaprenyl diphosphate galactose -> DTDP + H+ + Undecaprenyl diphosphate galactose-rhamnose | cytosol | - | - | -
UDCPMT: Mannosyl transferase | GDP-D-mannose + Undecaprenyl diphosphate galactose-rhamnose -> GDP + H+ + Undecaprenyl diphosphate galactose-rhamnose-mannose | cytosol | - | - | -
GALUi: UTP-glucose-1-phosphate uridylyltransferase (irreversible) | D-Glucose 1-phosphate + H+ + UTP -> Diphosphate + UDPglucose | cytosol | 2.7.7.9 | WP_083067077.1 | -
UDPGD: UDPglucose 6-dehydrogenase | H2O + 2 NAD+ + UDPglucose -> 3 H+ + 2 NADH + UDP-D-glucuronate | cytosol | 1.1.1.22 | WP_083063480.1 or WP_083064087.1 or WP_083064251.1 | -
GF6PTA: Glutamine-fructose-6-phosphate transaminase | D-Fructose 6-phosphate + L-Glutamine -> D-Glucosamine 6-phosphate + L-Glutamate | cytosol | 2.6.1.16 | WP_083065467.1 | -
PGAMT: Phosphoglucosamine mutase | D-Glucosamine 1-phosphate <-> D-Glucosamine 6-phosphate | cytosol | 5.4.2.10 | - | -
GLUR: Glutamate racemase | D-Glutamate <-> L-Glutamate | cytosol | 5.1.1.3 | WP_083062623.1 | -
MI1PP: Myo-inositol 1-phosphatase | H2O + 1D-myo-Inositol 1-phosphate -> Myo-Inositol + Phosphate | cytosol | 3.1.3.25 | WP_083062818.1 or WP_083063560.1 or WP_083063860.1 | -
UDCPDP: Undecaprenyl-diphosphatase | H2O + Undecaprenyl diphosphate -> H+ + Phosphate + Undecaprenyl phosphate | cytosol | - | WP_083066401.1 | -
UDCPGT: Undecaprenol-phosphate galactosephosphotransferase | 2 H+ + Undecaprenyl phosphate + UDPgalactose -> UMP + Undecaprenyl diphosphate galactose | cytosol | - | - | -
UDCPDPex: Undecaprenyl-diphosphatase (periplasm) | H2O + Undecaprenyl diphosphate -> H+ + Phosphate + Undecaprenyl phosphate | extracellular space | - | WP_083066401.1 | -
GDPMNP: GDP-mannose phyrophosphatase | GDP-D-mannose + H2O -> GMP + 2 H+ + D-Mannose 1-phosphate | cytosol | 3.6.1.21 | - | -
MAN1PT2: Mannose-1-phosphate guanylyltransferase (GDP) | GDP + H+ + D-Mannose 1-phosphate -> GDP-D-mannose + Phosphate | cytosol | 2.7.7.22 | WP_083064795.1 | -